Pathway: Mismatch repair - Clostridium argentinense
KEGG pathway carg03430
Organism: Clostridium argentinense (Prokaryotes > Bacteria > Clostridia > Clostridium)
The steps and any description are KEGG's general ones. This genome's genes are matched to them by orthology.
Class: Genetic Information Processing > Replication and repair

DNA mismatch repair (MMR) is a highly conserved biological pathway that plays a key role in maintaining genomic stability. MMR corrects DNA mismatches generated during DNA replication, thereby preventing mutations from becoming permanent in dividing cells. MMR also suppresses homologous recombination and was recently shown to play a role in DNA damage signaling. Defects in MMR are associated with genome-wide instability, predisposition to certain types of cancer including HNPCC, resistance to certain chemotherapeutic agents, and abnormalities in meiosis and sterility in mammalian systems. The Escherichia coli MMR pathway has been extensively studied and is well characterized. In E. coli, the mismatch-activated MutS-MutL-ATP complex licenses MutH to incise the nearest unmethylated GATC sequence. UvrD and an exonuclease generate a gap. This gap is filled by pol III and DNA ligase. The GATC sites are then methylated by Dam. Several human MMR proteins have been identified based on their homology to E. coli MMR proteins. These include human homologs of MutS and MutL. Although E. coli MutS and MutL proteins are homodimers, human MutS and MutL homologs are heterodimers. The role of hemimethylated dGATC sites as a signal for strand discrimination is not conserved from E. coli to human. Human MMR is presumed to be nick-directed in vivo, and is thought to discriminate daughter and template strands using a strand-specific nick.

Genes
RSJ17_12070: DNA mismatch repair protein MutS [K03555]
RSJ17_08035: endonuclease MutS2 [K07456]
RSJ17_10590: hypothetical protein [K07456]
RSJ17_19895: hypothetical protein [K07456]
RSJ17_12065: DNA mismatch repair protein MutL [K03572]
RSJ17_00620: hypothetical protein [K03657; EC 5.6.2.4]
RSJ17_04110: hypothetical protein [K03657; EC 5.6.2.4]
RSJ17_07405: DNA helicase [K03657; EC 5.6.2.4]
RSJ17_11710: AAA family ATPase [K03657; EC 5.6.2.4]
RSJ17_11805: ATP-dependent DNA helicase [K03657; EC 5.6.2.4]
RSJ17_15160: DNA helicase PcrA [K03657; EC 5.6.2.4]
RSJ17_15720: ATP-dependent DNA helicase [K03657; EC 5.6.2.4]
RSJ17_18845: helicase [K03657; EC 5.6.2.4]
RSJ17_20765: ATP-dependent DNA helicase [K03657; EC 5.6.2.4]
RSJ17_12345: exodeoxyribonuclease VII large subunit [K03601; EC 3.1.11.6]
RSJ17_12330: exodeoxyribonuclease VII small subunit [K03602; EC 3.1.11.6]
RSJ17_13040: single-stranded-DNA-specific exonuclease RecJ [K07462; EC 3.1.-.-]
RSJ17_00060: hypothetical protein [K03111]
RSJ17_01590: single-stranded DNA-binding protein [K03111]
RSJ17_05510: single-stranded DNA-binding protein [K03111]
RSJ17_14675: single-stranded DNA-binding protein [K03111]
RSJ17_17965: DNA polymerase III subunit alpha [K02337; EC 2.7.7.7]
polC (RSJ17_14395): DNA polymerase III subunit alpha [K03763; EC 2.7.7.7]
RSJ17_00250: hypothetical protein [K02338; EC 2.7.7.7]
RSJ17_01485: DNA polymerase III subunit beta [K02338; EC 2.7.7.7]
RSJ17_00270: hypothetical protein [K02343; EC 2.7.7.7]
RSJ17_01275: DNA polymerase III subunit gamma/tau [K02343; EC 2.7.7.7]
RSJ17_00275: hypothetical protein [K02340; EC 2.7.7.7]
RSJ17_14045: DNA polymerase III subunit delta [K02340; EC 2.7.7.7]
RSJ17_00835: hypothetical protein [K02341; EC 2.7.7.7]
RSJ17_10765: DNA polymerase III subunit epsilon [K02342; EC 2.7.7.7]
RSJ17_15155: DNA ligase (NAD(+)) LigA [K01972; EC 6.5.1.2]
